DNA replication - Candidatus Southlakia epibionticum
KEGG pathway sepb03030
Organism: Candidatus Southlakia epibionticum (Prokaryotes > Bacteria > Bacteria incertae sedis > Southlakia)
Derived from the reference map by orthology, which does not show that the pathway is active here.
Only part of this genome's gene assignments is listed here.
Class: Genetic Information Processing > Replication and repair

Genes:
* ligA (SEML1_0629): DNA ligase (NAD+) [K01972; EC 6.5.1.2]
* dnaB (SEML1_0401): replicative DNA helicase [K02314; EC 5.6.2.3]
* SEML1_0062: DNA primase [K02316; EC 2.7.7.101]
* polA (SEML1_0066): DNA polymerase I [K02335; EC 2.7.7.7]
* dnaE (SEML1_0529): DNA polymerase III subunit alpha [K02337; EC 2.7.7.7]
* dnaN (SEML1_0002): DNA polymerase III subunit beta [K02338; EC 2.7.7.7]
* SEML1_0441: DNA polymerase III subunit delta' [K02341; EC 2.7.7.7]
* dnaX (SEML1_0402): DNA polymerase III subunit gamma/tau [K02343; EC 2.7.7.7]
* SEML1_0098: single-strand DNA-binding protein [K03111]
* SEML1_0262: ribonuclease HI [K03469; EC 3.1.26.4]
* SEML1_0521: ribonuclease HII [K03470; EC 3.1.26.4]
